L-lysine degradation via saccharopine pathway in Phenylobacterium hankyongense

Class: Amino-acid degradation. Proteins placed by automatic annotation (unreviewed entries).

Sub-pathway: glutaryl-CoA from L-lysine
Step 6 of 6: dihydrolipoyllysine-residue succinyltransferase (EC 2.3.1.61). Genes: DJ021_05380 (A0A328AWB3)
  N(6)-[(R)-dihydrolipoyl]-L-lysyl-[protein] + succinyl-CoA = N(6)-[(R)-S(8)-succinyldihydrolipoyl]-L-lysyl-[protein] + CoA [RHEA:15213]
